Organism: Colletotrichum fioriniae PJ7. Proteins placed by automatic annotation (unreviewed entries).

Sub-pathway: L-homocysteine from S-adenosyl-L-homocysteine
Step 1 of 1: adenosylhomocysteinase (EC 3.13.2.1). Genes: CFIO01_00343 (A0A010S1D4)
  S-adenosyl-L-homocysteine + H2O = L-homocysteine + adenosine [RHEA:21708]

Pathway: L-homocysteine biosynthesis (amino-acid biosynthesis) in Colletotrichum fioriniae PJ7.
